Gut microbiome atlas model msp_0883: Phenylalanine metabolism
Organism: [Clostridium] spiroforme (metagenomic species pangenome msp_0883)
7 reactions.
The model file names no subsystems; reactions are grouped by the subsystem or pathway that their identifiers have in BiGG, VMH, KEGG or MetaCyc, so a group may be only a fragment of its pathway.

1. acetaldehyde:NAD+ oxidoreductase (CoA-acetylating), EC 1.2.1.10
   NAD + CoA + Acetaldehyde → NADH + Acetyl-CoA + H+  (cytosol)

2. L-Phenylalanine:2-oxoglutarate aminotransferase, EC 2.6.1.1, 2.6.1.1, 2.6.1.9, 2.6.1.5, 2.6.1.57, 2.6.1.58, 2.6.1.9
   2-Oxoglutarate + L-Phenylalanine ⇌ L-Glutamate + Phenylpyruvate  (cytosol)

3. D-Phenylalanine:2-oxoglutarate aminotransferase, EC 2.6.1.21
   2-Oxoglutarate + D-Phenylalanine ⇌ Phenylpyruvate + D-Glutamate  (cytosol)

4. N-Benzoylglycine amidohydrolase, EC 3.5.1.32
   H2O + Hippurate ⇌ Glycine + Benzoate  (cytosol)

5. S-Adenosyl-L-methionine:caffeoyl-CoA 3-O-methyltransferase, EC 2.1.1.104
   S-Adenosyl-L-methionine + Caffeoyl-CoA → S-Adenosyl-homocysteine + H+ + Feruloyl-CoA  (cytosol)

6. Phenylacetate:CoA ligase, EC 6.2.1.30
   ATP + CoA + PACT → PPi + AMP + Phenylacetyl-CoA  (cytosol)

7. (S)-3-hydroxyacyl-CoA:NAD+ oxidoreductase, EC 1.1.1.35
   NADH + H+ + 3-Oxoadipyl-CoA → NAD + (3S)-3-Hydroxyadipyl-CoA  (cytosol)